D-alanine biosynthesis in Megasphaera cerevisiae DSM 20462

Class: Amino-acid biosynthesis. Proteins placed by automatic annotation (unreviewed entries).

Sub-pathway: D-alanine from L-alanine
Step 1 of 1: alanine racemase (EC 5.1.1.1). Genes: AB840_12545 (A0A0J6WTY3), AB840_07815 (A0A0J6WVF1), AB840_12970 (A0A0J6ZL20)
  L-alanine = D-alanine [RHEA:20249]
